# Lipoic acid metabolism - Candidatus Ponderosibacter sp. Uisw_141_02
KEGG pathway pond00785
Organism: Candidatus Ponderosibacter sp. Uisw_141_02 (Prokaryotes > Bacteria > Alphaproteobacteria > Ponderosibacter)
Derived from the reference map by orthology, which does not show that the pathway is active here.
Only part of this genome's gene assignments is listed here.
Class: Metabolism > Metabolism of cofactors and vitamins

Lipoic acid biosynthesis, plants and bacteria, octanoyl-ACP => dihydrolipoyl-E2/H (module M00881, complete in this genome):
Step 1: Octanoyl-[acp] => [Lipoyl-carrier protein E2]-N6-octanoyl-L-lysine. Octanoyl-[acp] + Lipoyl-carrier protein E2 <=> [Lipoyl-carrier protein E2]-N6-octanoyl-L-lysine + Acyl-carrier protein (R12427, EC 2.3.1.181). Catalysed by lipoyl(octanoyl) transferase: lipB (ABXT40_03510).
Step 2: [Lipoyl-carrier protein E2]-N6-octanoyl-L-lysine => Enzyme N6-(dihydrolipoyl)lysine. [Lipoyl-carrier protein E2]-N6-octanoyl-L-lysine + [Fe-S] cluster scaffold protein carrying a [4Fe-4S]2+ cluster + 2 S-Adenosyl-L-methionine + 2 Reduced [2Fe-2S] ferredoxin + 8 H+ <=> Enzyme N6-(dihydrolipoyl)lysine + [Fe-S] cluster scaffold protein + 2 Hydrogen sulfide + 4 Fe2+ + 2 L-Methionine + 2 5'-Deoxyadenosine + 2 Oxidized [2Fe-2S] ferredoxin (R12423, EC 2.8.1.8). Catalysed by lipoyl synthase: lipA (ABXT40_05045).
Step 3: From the substrate of step 1: Octanoyl-[acp] => [Glycine cleavage system H]-N6-octanoyl-L-lysine. Octanoyl-[acp] + Glycine cleavage system H <=> [Glycine cleavage system H]-N6-octanoyl-L-lysine + Acyl-carrier protein (R12428, EC 2.3.1.181). Catalysed by lipoyl(octanoyl) transferase: lipB.
Step 4: [Glycine cleavage system H]-N6-octanoyl-L-lysine => Dihydrolipoylprotein. [Glycine cleavage system H]-N6-octanoyl-L-lysine + [Fe-S] cluster scaffold protein carrying a [4Fe-4S]2+ cluster + 2 S-Adenosyl-L-methionine + 2 Reduced [2Fe-2S] ferredoxin + 8 H+ <=> Dihydrolipoylprotein + [Fe-S] cluster scaffold protein + 2 Hydrogen sulfide + 4 Fe2+ + 2 L-Methionine + 2 5'-Deoxyadenosine + 2 Oxidized [2Fe-2S] ferredoxin (R12424, EC 2.8.1.8). Catalysed by lipoyl synthase: lipA.

Glycine cleavage system (module M00621, partly present):
Step 1: Glycine + Lipoylprotein => [Protein]-S8-aminomethyldihydrolipoyllysine + CO2. Reaction R03425.
Step 2: [Protein]-S8-aminomethyldihydrolipoyllysine + Tetrahydrofolate <=> Dihydrolipoylprotein + 5,10-Methylenetetrahydrofolate + Ammonia (R04125, EC 2.1.2.10). Catalysed by glycine cleavage system T protein (aminomethyltransferase): gcvT (ABXT40_01035).
Step 3: Dihydrolipoylprotein <=> Lipoylprotein. Dihydrolipoylprotein + NAD+ <=> Lipoylprotein + NADH + H+ (R03815, EC 1.8.1.4). Catalysed by dihydrolipoyl dehydrogenase: lpdA (ABXT40_05040), lpdA (ABXT40_10985).
Step 4: From the substrate of step 2: Glycine + Tetrahydrofolate => Ammonia + 5,10-Methylenetetrahydrofolate. Glycine + Tetrahydrofolate + NAD+ <=> 5,10-Methylenetetrahydrofolate + Ammonia + CO2 + NADH + H+ (R01221, EC 1.4.1.27). Catalysed by dihydrolipoyl dehydrogenase: lpdA; glycine cleavage system T protein (aminomethyltransferase): gcvT; glycine cleavage system H protein: gcvH (ABXT40_01030).

Further reactions:
* Pyruvate + Thiamin diphosphate => 2-(alpha-Hydroxyethyl)thiamine diphosphate. Pyruvate + Thiamin diphosphate <=> 2-(alpha-Hydroxyethyl)thiamine diphosphate + CO2 (R00014, EC 1.2.4.1). Catalysed by pyruvate dehydrogenase E1 component subunit alpha: pdhA (ABXT40_05025); pyruvate dehydrogenase E1 component: ABXT40_01815.
* 2-(alpha-Hydroxyethyl)thiamine diphosphate + Enzyme N6-(lipoyl)lysine <=> [Dihydrolipoyllysine-residue acetyltransferase] S-acetyldihydrolipoyllysine + Thiamin diphosphate (R03270, EC 1.2.4.1). Catalysed by pyruvate dehydrogenase E1 component subunit alpha: pdhA; pyruvate dehydrogenase E1 component: ABXT40_01815.
* Enzyme N6-(dihydrolipoyl)lysine <=> Enzyme N6-(lipoyl)lysine. Enzyme N6-(dihydrolipoyl)lysine + NAD+ <=> Enzyme N6-(lipoyl)lysine + NADH + H+ (R07618, EC 1.8.1.4). Catalysed by dihydrolipoyl dehydrogenase: lpdA.
* [Dihydrolipoyllysine-residue succinyltransferase] S-glutaryldihydrolipoyllysine => Enzyme N6-(dihydrolipoyl)lysine + Glutaryl-CoA. Glutaryl-CoA + Enzyme N6-(dihydrolipoyl)lysine <=> CoA + [Dihydrolipoyllysine-residue succinyltransferase] S-glutaryldihydrolipoyllysine (R02571, EC 2.3.1.61). Catalysed by 2-oxoglutarate dehydrogenase E2 component (dihydrolipoamide succinyltransferase): odhB (ABXT40_10990).
* [Dihydrolipoyllysine-residue succinyltransferase] S-succinyldihydrolipoyllysine => Succinyl-CoA + Enzyme N6-(dihydrolipoyl)lysine. Succinyl-CoA + Enzyme N6-(dihydrolipoyl)lysine <=> CoA + [Dihydrolipoyllysine-residue succinyltransferase] S-succinyldihydrolipoyllysine (R02570, EC 2.3.1.61). Catalysed by 2-oxoglutarate dehydrogenase E2 component (dihydrolipoamide succinyltransferase): odhB.

Modules complete in this genome:
* Lipoic acid biosynthesis, plants and bacteria, octanoyl-ACP => dihydrolipoyl-E2/H (M00881)
